Photosynthesis > photophosphorylation > photosystem I > assembly and maintenance > assembly factor (PPD1)
Cardamine hirsuta, MapMan bin assignment (PLAZA 5.0)

Identifier: 1.1.4.3.2
Parent bin: Photosynthesis > photophosphorylation > photosystem I > assembly and maintenance

Genes assigned to this bin (1):
- CARHR222300
